One subsystem of EMBL GEMs Caldicellulosiruptor bescii DSM 6725, a genome-scale metabolic model of Caldicellulosiruptor bescii DSM 6725: 3 reactions.
The model file names no subsystems; reactions are grouped by the subsystem or pathway that their identifiers have in BiGG, VMH, KEGG or MetaCyc, so a group may be only a fragment of its pathway.

- ATP + 9 CoA + 7 FAD + 8 H2O + 8 NAD+ + Octadecenoate (n-C18:1) -> 9 Acetyl-CoA + AMP + 7 FADH2 + 8 H+ + 8 NADH + Diphosphate in the cytosol. FAO10, no gene assigned.
- ATP + 9 CoA + 8 FAD + 8 H2O + 8 NAD+ + Octadecanoate (n-C18:0) -> 9 Acetyl-CoA + AMP + 8 FADH2 + 8 H+ + 8 NADH + Diphosphate in the cytosol. Fatty acid oxidation (octadecanoate), no gene assigned.
- Dodecanoate (n-C12:0) + 3 H+ + Malonyl-CoA + 2 NADPH -> CO2 + CoA + H2O + 2 NADP+ + Tetradecanoate (n-C14:0) in the cytosol. Fatty acid synthase  n C140 (EC 2.3.1.85), no gene assigned.

Subsystem: Fatty Acid Metabolism